MapMan bin: Vesicle trafficking > exocytic trafficking > secretory vesicle trafficking > ECHIDNA-YIP trafficking complex > component ECHIDNA
Species: Panicum hallii
Database: MapMan bin assignment (PLAZA 5.0)
Identifier: 22.5.3.2.1
Parent bin: Vesicle trafficking > exocytic trafficking > secretory vesicle trafficking > ECHIDNA-YIP trafficking complex

Genes assigned to this bin (2):
- Pahal.3G129400
- Pahal.5G378200
